A KEGG organism pathway
Organism: Pontibacillus chungwhensis (Prokaryotes > Bacteria > Bacilli > Pontibacillus)
The steps and any description are KEGG's general ones. This genome's genes are matched to them by orthology.

Reactions:
* 3-Hydroxy-3-(4-methylpent-3-en-1-yl)glutaryl-CoA => 7-Methyl-3-oxo-6-octenoyl-CoA. 3-Hydroxy-3-(4-methylpent-3-en-1-yl)glutaryl-CoA <=> 7-Methyl-3-oxo-6-octenoyl-CoA + Acetate (R08090, EC 4.1.3.4). Catalysed by hydroxymethylglutaryl-CoA lyase: QNI29_10675.
* 7-Methyl-3-oxo-6-octenoyl-CoA => 5-Methylhex-4-enoyl-CoA. 7-Methyl-3-oxo-6-octenoyl-CoA + CoA <=> 5-Methylhex-4-enoyl-CoA + Acetyl-CoA (R08091, EC 2.3.1.16). Catalysed by acetyl-CoA acyltransferase: QNI29_17150.
* (2E)-5-Methylhexa-2,4-dienoyl-CoA => 3-Hydroxy-5-methylhex-4-enoyl-CoA. (2E)-5-Methylhexa-2,4-dienoyl-CoA + H2O <=> 3-Hydroxy-5-methylhex-4-enoyl-CoA (R08093, EC 4.2.1.17). Catalysed by enoyl-CoA hydratase: QNI29_13970.
* 5-Methyl-3-oxo-4-hexenoyl-CoA => 3-Methylcrotonyl-CoA. 5-Methyl-3-oxo-4-hexenoyl-CoA + CoA <=> 3-Methylcrotonyl-CoA + Acetyl-CoA (R08095, EC 2.3.1.16). Catalysed by acetyl-CoA acyltransferase: QNI29_17150.
* cis-2-Methyl-5-isopropylhexa-2,5-dienoyl-CoA => 3-Hydroxy-2,6-dimethyl-5-methylene-heptanoyl-CoA. cis-2-Methyl-5-isopropylhexa-2,5-dienoyl-CoA + H2O <=> 3-Hydroxy-2,6-dimethyl-5-methylene-heptanoyl-CoA (R06411, EC 4.2.1.17). Catalysed by enoyl-CoA hydratase: QNI29_13970.
* trans-2-Methyl-5-isopropylhexa-2,5-dienoyl-CoA => 3-Hydroxy-2,6-dimethyl-5-methylene-heptanoyl-CoA. trans-2-Methyl-5-isopropylhexa-2,5-dienoyl-CoA + H2O <=> 3-Hydroxy-2,6-dimethyl-5-methylene-heptanoyl-CoA (R06412, EC 4.2.1.17). Catalysed by enoyl-CoA hydratase: QNI29_13970.

This pathway is Pinene, camphor and geraniol degradation - Pontibacillus chungwhensis.
KEGG pathway pchu00907
Class: Metabolism > Metabolism of terpenoids and polyketides
